MapMan bin: Photosynthesis > photophosphorylation > photosystem II > LHC-II complex > component LHCb5
Species: Daucus carota
Database: MapMan bin assignment (PLAZA 5.0)
Identifier: 1.1.1.1.3
Parent bin: Photosynthesis > photophosphorylation > photosystem II > LHC-II complex

Genes assigned to this bin (2):
- DCAR_001475
- DCAR_014049
